Duox1
Organism: Rattus norvegicus (translated from human by orthology)
Modification: phosphorylation
Evidence: text mining, prediction, high-throughput screens or automatic expansion of pathway diagrams; not curated as such by hand; the effect may be indirect

Proteins and sites reported downstream:
1. Gsk3b: Ser9 [Sparser; PMID 12421827]
2. Mecp2: Ser86 [Sparser; PMID 23770587]; Ser274 [Sparser; PMID 23770587]
3. Stat1: Ser727 [Sparser; PMID 10707961]
4. Stk11: Ser431 [Sparser; PMID 19274086]